Organism: Desulfomonile tiedjei DSM 6799, genome GCF_000266945.1 (Thermodesulfobacteriota); 9 of 9 orthologous groups of one pathway present.

- LpxA, Acyl-[acyl carrier protein]--UDP-N-acetylglucosamine O-acyltransferase (COG1043; EC 2.3.1.129): DESTI_RS15510 (WP_014810914.1, 267 aa)
  a (3R)-hydroxyacyl-[ACP] + UDP-N-acetyl-alpha-D-glucosamine = a UDP-3-O-[(3R)-3-hydroxyacyl]-N-acetyl-alpha-D-glucosamine + holo-[ACP]
- LpxC, UDP-3-O-acyl-N-acetylglucosamine deacetylase (COG0774; EC 3.5.1.108): DESTI_RS20070 (WP_014811810.1, 701 aa)
  a UDP-3-O-[(3R)-3-hydroxyacyl]-N-acetyl-alpha-D-glucosamine + H2O = a UDP-3-O-[(3R)-3-hydroxyacyl]-alpha-D-glucosamine + acetate
- LpxD, UDP-3-O-[3-hydroxymyristoyl] glucosamine N-acyltransferase (COG1044; EC 2.3.1.191): DESTI_RS15515 (WP_014810915.1, 349 aa)
  a UDP-3-O-[(3R)-3-hydroxyacyl]-alpha-D-glucosamine + a (3R)-hydroxyacyl-[ACP] = a UDP-2-N,3-O-bis[(3R)-3-hydroxyacyl]-alpha-D-glucosamine + holo-[ACP] + H(+)
- LpxB, Lipid A disaccharide synthetase (COG0763; EC 2.4.1.182): DESTI_RS05945 (WP_014809057.1, 411 aa)
  a lipid X + a UDP-2-N,3-O-bis[(3R)-3-hydroxyacyl]-alpha-D-glucosamine = a lipid A disaccharide + UDP + H(+)
- LpxK, Tetraacyldisaccharide-1-P 4'-kinase (Lipid A 4'-kinase) (COG1663; EC 2.7.1.130): DESTI_RS15495 (WP_014810911.1, 332 aa)
  a lipid A disaccharide + ATP = a lipid IVA + ADP + H(+)
- KdsA, 3-deoxy-D-manno-octulosonic acid (KDO) 8-phosphate synthase (COG2877; EC 2.5.1.55): DESTI_RS31665 (WP_014813209.1, 465 aa)
  D-arabinose 5-phosphate + phosphoenolpyruvate + H2O = 3-deoxy-alpha-D-manno-2-octulosonate-8-phosphate + phosphate
- KdsB, CMP-2-keto-3-deoxyoctulosonic acid synthetase (COG1212; EC 2.7.7.38): DESTI_RS14560 (WP_014810733.1, 251 aa)
  3-deoxy-alpha-D-manno-oct-2-ulosonate + CTP = CMP-3-deoxy-beta-D-manno-octulosonate + diphosphate
- KdtA, 3-deoxy-D-manno-octulosonic-acid transferase (COG1519; EC 2.4.99.12;EC 2.4.99.13): DESTI_RS05760 (WP_014809020.1, 439 aa)
  a lipid IVA + CMP-3-deoxy-beta-D-manno-octulosonate = an alpha-Kdo-(2->6)-lipid IVA + CMP + H(+); an alpha-Kdo-(2->6)-lipid IVA + CMP-3-deoxy-beta-D-manno-octulosonate = an alpha-Kdo-(2->4)-alpha-Kdo-(2->6)-lipid IVA + CMP + H(+)
- LpxP, Palmitoleoyl-ACP: Kdo2-lipid-IV acyltransferase (COG1560; EC 2.3.1.242): DESTI_RS06945 (WP_014809255.1, 318 aa)
  (9Z)-hexadecenoyl-[ACP] + alpha-Kdo-(2->4)-alpha-Kdo-(2->6)-lipid IVA (E. coli) = (9Z)-hexadecenoyl-(Kdo)2-lipid IVA (E. coli) + holo-[ACP]

Pathway or system: Lipid A biosynthesis.
